EMBL GEMs Erwinia toletana DAPP PG 735: Carbohydrates and related molecules
Organism: Erwinia toletana DAPP PG 735
9 reactions and 5 genes.
The model file names no subsystems; reactions are grouped by the subsystem or pathway that their identifiers have in BiGG, VMH, KEGG or MetaCyc, so a group may be only a fragment of its pathway.

1. Aldehyde dehydrogenase  propanal  NAD (ALDD3)
   H2O + NAD+ + Propanal → 2 H+ + NADH + Propionate (n-C3:0)  (cytosol)
   Genes: WP_017802757.1

2. Aldehyde dehydrogenase  aminoacetaldehyde  NAD (ALDD31_1)
   H2O + NAD+ + Aminoacetaldehyde → Glycine + H+ + NADH  (cytosol)
   Genes: WP_017802757.1

3. Aldehyde dehydrogenase  hexanal  NAD (ALDD6), EC 1.2.1.3, 1.2.1.36, 1.2.1.48
   H2O + NAD+ + Hexanal → 2 H+ + Hexanoate (n-C6:0) + NADH  (cytosol)
   Genes: WP_017802757.1

4. Beta glucosidase  cellobiose (BG_CELLB), EC 3.2.1.21, 3.2.1.74
   H2O + Cellobiose → 2 D-Glucose  (extracellular space)
   Genes: WP_017799974.1

5. Beta glucosidase  methyl alpha D glucoside (BG_MADG), EC 3.2.1.21
   H2O + Alpha Methyl D glucoside → D-Glucose + Methanol  (extracellular space)
   Genes: WP_017799974.1

6. Beta glucosidase (BG_MBDG), EC 3.2.1.21
   H2O + Beta Methylglucoside → D-Glucose + Methanol  (extracellular space)
   Genes: WP_017799974.1

7. FORAMD, EC 3.5.1.49
   H2O + Formamide → Formate + Ammonium  (cytosol)
   Genes: WP_017800716.1

8. Salicin 6 phosphate glucohydrolase (S6PG), EC 3.2.1.86
   H2O + Salicin 6-phosphate → D-Glucose 6-phosphate + 2 Hydroxymethyl phenol  (cytosol)
   Genes: WP_017799300.1

9. Tartrate decarboxylase (TARTDC), EC 4.1.1.73
   H+ + L-tartrate → CO2 + (R)-Glycerate  (cytosol)
   Genes: WP_017800989.1

Genes: WP_017802757.1, WP_017799974.1, WP_017800716.1, WP_017799300.1, WP_017800989.1